A KEGG organism pathway
Organism: Dyadobacter fanqingshengii (Prokaryotes > Bacteria > Bacteroidota > Dyadobacter)
The steps and any description are KEGG's general ones. This genome's genes are matched to them by orthology.

Reaction sequence 1 (genes listed for only part of it)
Step 1: Hydroxyproline <=> cis-4-Hydroxy-D-proline (R03296, EC 5.1.1.8). Catalysed by 4-hydroxyproline epimerase: NFI81_16915.
Step 2: cis-4-Hydroxy-D-proline => 1-Pyrroline-4-hydroxy-2-carboxylate. Reaction R11428. No gene is listed for this step.
Step 3: 1-Pyrroline-4-hydroxy-2-carboxylate => 2,5-Dioxopentanoate. 1-Pyrroline-4-hydroxy-2-carboxylate + H2O <=> 2,5-Dioxopentanoate + Ammonia (R02280, EC 3.5.4.22). Catalysed by 1-pyrroline-4-hydroxy-2-carboxylate deaminase: NFI81_16925.
Step 4: 2,5-Dioxopentanoate => 2-Oxoglutarate. 2,5-Dioxopentanoate + NADP+ + H2O <=> 2-Oxoglutarate + NADPH + H+ (R00264, EC 1.2.1.26). Catalysed by 2,5-dioxopentanoate dehydrogenase: NFI81_09790, NFI81_16920.

Further reactions
- D-Ornithine <=> 5-Amino-2-oxopentanoic acid. D-Ornithine + 2-Oxo acid <=> 5-Amino-2-oxopentanoic acid + D-Amino acid (R02459, EC 2.6.1.21). Catalysed by D-alanine transaminase: NFI81_20605.
- D-Arginine <=> 5-Guanidino-2-oxopentanoate. D-Arginine + 2-Oxo acid <=> 5-Guanidino-2-oxopentanoate + D-Amino acid (R02924, EC 2.6.1.21). Catalysed by D-alanine transaminase: NFI81_20605.
- L-Alanine <=> D-Alanine (R00401, EC 5.1.1.1). Catalysed by Alr-MurF fusion protein: NFI81_13455.
- D-Alanine <=> Pyruvate. D-Alanine + 2-Oxoglutarate <=> Pyruvate + D-Glutamate (R01148, EC 2.6.1.21). Catalysed by D-alanine transaminase: NFI81_20605.
- D-Alanine => D-Alanyl-D-alanine. ATP + 2 D-Alanine <=> ADP + Orthophosphate + D-Alanyl-D-alanine (R01150, EC 6.3.2.4). Catalysed by D-alanine-D-alanine ligase: NFI81_13695.
- D-Alanine <=> Pyruvate. D-Amino acid + Pyruvate <=> 2-Oxo acid + D-Alanine (R01344, EC 2.6.1.21). Catalysed by D-alanine transaminase: NFI81_20605.
- D-Glutamate => UDP-N-acetylmuramoyl-L-alanyl-D-glutamate. ATP + UDP-N-acetylmuramoyl-L-alanine + D-Glutamate <=> ADP + Orthophosphate + UDP-N-acetylmuramoyl-L-alanyl-D-glutamate (R02783, EC 6.3.2.9). Catalysed by UDP-N-acetylmuramoylalanine--D-glutamate ligase: murD (NFI81_21005).
- N-Acetyl-D-glutamate <=> N-Acetyl-L-glutamate (R13097, EC 5.1.1.25). Catalysed by L-Ala-D/L-Glu epimerase / N-acetyl-D-glutamate racemase: NFI81_19180.
- L-Glutamate <=> D-Glutamate (R00260, EC 5.1.1.3). Catalysed by glutamate racemase: murI (NFI81_21165).
- D-Phenylalanine => Phenylpyruvate. D-Phenylalanine + H2O + Quinone <=> Phenylpyruvate + Ammonia + Hydroquinone (R01374, EC 1.4.5.1). Catalysed by D-amino-acid dehydrogenase: NFI81_16910.
- D-Phenylalanine <=> Phenylpyruvate. D-Phenylalanine + 2-Oxoglutarate <=> Phenylpyruvate + D-Glutamate (R01582, EC 2.6.1.21). Catalysed by D-alanine transaminase: NFI81_20605.
- D-Threonine <=> Acetaldehyde + Glycine. D-Threonine <=> Glycine + Acetaldehyde (R08195, EC 4.1.2.42). Catalysed by D-threonine aldolase: NFI81_05910.
- LL-2,6-Diaminoheptanedioate <=> meso-2,6-Diaminoheptanedioate (R02735, EC 5.1.1.7). Catalysed by diaminopimelate epimerase: dapF (NFI81_12960).
- meso-2,6-Diaminoheptanedioate => L-Lysine. meso-2,6-Diaminoheptanedioate <=> L-Lysine + CO2 (R00451, EC 4.1.1.20). Catalysed by diaminopimelate decarboxylase: lysA (NFI81_23700).
- D-Lysine => 6-Amino-2-oxohexanoate. D-Lysine + 2-Oxo acid <=> 6-Amino-2-oxohexanoate + D-Amino acid (R02851, EC 2.6.1.21). Catalysed by D-alanine transaminase: NFI81_20605.

The pathway described above: D-Amino acid metabolism - Dyadobacter fanqingshengii
KEGG pathway dfq00470
Class: Metabolism > Metabolism of other amino acids
